Organism: Panurus biarmicus. Proteins placed by automatic annotation (unreviewed entries).

Member: [heparan sulfate]-glucosamine N-sulfotransferase (EC 2.8.2.8). Genes: Ndst1 (PANBIA_R12395, A0A7K6M2F3)
  alpha-D-glucosaminyl-[heparan sulfate](n) + 3'-phosphoadenylyl sulfate = N-sulfo-alpha-D-glucosaminyl-[heparan sulfate](n) + adenosine 3',5'-bisphosphate + 2 H(+) [RHEA:21980]
Member: protein xylosyltransferase (EC 2.4.2.26). Genes: Xylt2 (PANBIA_R02822, A0A7K6LZ90), Xylt1 (PANBIA_R00297, A0A7K6LZQ4)
  L-seryl-[protein] + UDP-alpha-D-xylose = 3-O-(beta-D-xylosyl)-L-seryl-[protein] + UDP + H(+) [RHEA:50192]
Other members. Genes: Ndst2 (PANBIA_R05969, A0A7K6MJH5)

Pathway: heparan sulfate biosynthesis (glycan metabolism) in Panurus biarmicus.
